Organism: Rattus norvegicus (translated from human by orthology)
Evidence: text mining, prediction, high-throughput screens or automatic expansion of pathway diagrams; not curated as such by hand

Text-mined or predicted regulation:
Transcription factors without a cited paper, each regulates transcription of [this gene product]: A0A8I5ZMQ8, A6IHU9, Egr1, Ets1, Fos, Foxa1, Gata3, Mitf, Prdm14, Spi1, Tfap2c [PAZAR, DoRothEA confidence D]; Brf2, Zfx [ReMap, DoRothEA confidence D]; Nrf1 [ENCODE-proximal]

Target: A6JGE1
Identifier: A6JGE1